L-isoleucine biosynthesis in Prauserella marina

Class: Amino-acid biosynthesis. Proteins placed by automatic annotation (unreviewed entries).

Sub-pathway: 2-oxobutanoate from L-threonine
Step 1 of 1: threonine ammonia-lyase (EC 4.3.1.19). Genes: SAMN05421630_11188 (A0A1G6WTS8), ilvA (SAMN05421630_10838, A0A222VTT6)
  L-threonine = 2-oxobutanoate + NH4(+) [RHEA:22108]

Sub-pathway: L-isoleucine from 2-oxobutanoate
Step 1 of 4: acetolactate synthase (EC 2.2.1.6). Genes: SAMN05421630_102271 (A0A222VL50), SAMN05421630_102272 (A0A222VL57)
  2 pyruvate + H(+) = (2S)-2-acetolactate + CO2 [RHEA:25249]
Step 2 of 4: ketol-acid reductoisomerase (NADP(+)) (EC 1.1.1.86); ketol-acid reductoisomerase [NAD(P)(+)] (EC 1.1.1.383). Genes: ilvC (SAMN05421630_102273, A0A222VLR4)
  (2R)-2,3-dihydroxy-3-methylbutanoate + NADP(+) = (2S)-2-acetolactate + NADPH + H(+) [RHEA:22068]
  (2R,3R)-2,3-dihydroxy-3-methylpentanoate + NADP(+) = (S)-2-ethyl-2-hydroxy-3-oxobutanoate + NADPH + H(+) [RHEA:13493]
Step 3 of 4: dihydroxy-acid dehydratase (EC 4.2.1.9). Genes: ilvD (SAMN05421630_102217, A0A222VL09)
  (2R)-2,3-dihydroxy-3-methylbutanoate = 3-methyl-2-oxobutanoate + H2O [RHEA:24809]
  (2R,3R)-2,3-dihydroxy-3-methylpentanoate = (S)-3-methyl-2-oxopentanoate + H2O [RHEA:27694]
Step 3 of 4: dihydroxy-acid dehydratase (EC 4.2.1.9). Genes: ilvD (SAMN05421630_102269, A0A222VL58)
  (2R,3R)-2,3-dihydroxy-3-methylpentanoate = (S)-3-methyl-2-oxopentanoate + H2O [RHEA:27694]
  (2R)-2,3-dihydroxy-3-methylbutanoate = 3-methyl-2-oxobutanoate + H2O [RHEA:24809]
Step 4 of 4: branched-chain-amino-acid transaminase (EC 2.6.1.42). Genes: SAMN05421630_102507 (A0A222VLQ8)
  L-leucine + 2-oxoglutarate = 4-methyl-2-oxopentanoate + L-glutamate [RHEA:18321]
  L-valine + 2-oxoglutarate = 3-methyl-2-oxobutanoate + L-glutamate [RHEA:24813]
  L-isoleucine + 2-oxoglutarate = (S)-3-methyl-2-oxopentanoate + L-glutamate [RHEA:24801]
